Pathway: ABC transporters - Billgrantia diversa
KEGG pathway hamc02010
Organism: Billgrantia diversa (Prokaryotes > Bacteria > other Gammaproteobacteria > Billgrantia)
Projected from a reference pathway through KEGG orthologs, so not all of it need apply to this organism.
Class: Environmental Information Processing > Membrane transport

Interactions and regulation (reference wiring, genes placed by orthology):
Key: -> activation, -| inhibition, => induced expression, =| repressed expression, --- binding, -+- dissociation, ..> indirect effect, -/- lost interaction, ... state change.
Orthophosphate is linked to the complex of pstB/HNO52_07565 [pstB] + pstA + pstC/HNO52_20640 [pstC] + HNO52_07550 [pstS]/HNO52_20645 [pstS] (relation type not given)
L-Glutamine is linked to the complex of HNO52_20775 [glnQ] + HNO52_20780 [glnP] + HNO52_20785 [glnH] (relation type not given)
Orthophosphoric monoester is linked to the complex of phnC/HNO52_15555 [phnC] + phnE/HNO52_15560 [phnE] + phnD/HNO52_15550 [phnD] (relation type not given)
Capsular polysaccharide is linked to the complex of HNO52_02030 [kpsM] + HNO52_02035 [kpsT] + HNO52_02040 [kpsE] (relation type not given)
4-Amino-5-hydroxymethyl-2-methylpyrimidine/N-Formyl-4-amino-5-aminomethyl-2-methylpyrimidine is linked to HNO52_10190 [thiY] (relation type not given)
Octopine/Nopaline is linked to HNO52_01330 [occP] (relation type not given)
Spermidine/Putrescine is linked to the complex of HNO52_05615 [potA] + HNO52_05620 [potB] + HNO52_05625 [potC] + HNO52_05610 [potD] (relation type not given)
Fe3+ is linked to the complex of HNO52_19280 [afuC] + HNO52_19275 [afuB] + HNO52_03140 [afuA]/HNO52_09030 [afuA]/HNO52_19285 [afuA] (relation type not given)
Molybdate is linked to the complex of modC + modB + modA (relation type not given)
L-Amino acid is linked to the complex of HNO52_20095 [aapP] + HNO52_20100 [aapM] + HNO52_20105 [aapQ] + HNO52_20110 [aapJ]/HNO52_20115 [aapJ] (relation type not given)
Lipoprotein is linked to the complex of HNO52_05850 [lolD]/HNO52_07715 [lolD] + HNO52_05845 [lolC_E_F]/HNO52_07710 [lolC_E_F] (relation type not given)
Putrescine is linked to the complex of HNO52_13580 [potI] + potA + HNO52_13595 [potF] + HNO52_13585 [potH] (relation type not given)
L-Arginine/L-Ornithine is linked to the complex of HNO52_16355 [aotP] + HNO52_16360 [aotQ] + HNO52_16365 [aotM] + HNO52_16370 [aotJ]/HNO52_16375 [aotJ] (relation type not given)
S-Methyl-L-cysteine is linked to the complex of HNO52_14015 [yxeO] + HNO52_14020 [yxeN] + HNO52_14025 [yxeM] (relation type not given)
Lipopolysaccharide is linked to the complex of lptB + lptG + lptF (relation type not given)
Heme is linked to the complex of ccmA + ccmB + HNO52_02975 [ccmC] (relation type not given)
Maltose/Maltodextrin is linked to the complex of ugpC/HNO52_06785 [msmX] + malG + malF + malE (relation type not given)
Betaine/Choline/L-Proline is linked to the complex of HNO52_11675 [proV] + HNO52_11680 [proW] + HNO52_05365 [proX]/HNO52_11685 [proX]/HNO52_13705 [proX] (relation type not given)
Betaine/Choline/L-Proline is linked to the complex of HNO52_09900 [opuA] + HNO52_09895 [opuBD]/HNO52_09905 [opuBD] + HNO52_09890 [opuC] (relation type not given)
Galactose oligosaccharide/Cyclomaltodextrin/Maltodextrin is linked to ugpC/HNO52_06785 [msmX] (relation type not given)
L-Lysine/L-Arginine/L-Ornithine is linked to the complex of HNO52_01340 [putative lysine/arginine/ornithine/histidine/octopine transport system permease protein] + HNO52_05355 [putative lysine/arginine/ornithine/histidine/octopine transport system ATP-binding protein] + HNO52_01345 [putative lysine/arginine/ornithine/histidine/octopine transport system permease protein] (relation type not given)
L-Valine/L-Leucine/L-Isoleucine is linked to the complex of HNO52_01450 [livF]/HNO52_04810 [livF]/HNO52_15080 [livF] + HNO52_01455 [livG]/HNO52_04805 [livG]/HNO52_15075 [livG] + HNO52_01440 [livM]/HNO52_04825 [livM]/HNO52_15070 [livM] + HNO52_01445 [livH]/HNO52_04820 [livH]/HNO52_15065 [livH] + HNO52_01290 [livK] group (HNO52_01290 [livK], HNO52_01435 [livK], HNO52_04815 [livK], HNO52_15060 [livK]) (relation type not given)
Melibiose/Raffinose/Isomaltotriose is linked to HNO52_06785 [msmX] (relation type not given)
Mannitol/D-Sorbitol is linked to the complex of ugpC/HNO52_06785 [msmX] + HNO52_06510 [smoG] + HNO52_06505 [smoF] + HNO52_06500 [smoE] (relation type not given)
D-Methionine is linked to the complex of HNO52_09200 [metN] + HNO52_09195 [metI] + HNO52_09190 [metQ] (relation type not given)
Sucrose/Maltose/alpha,alpha-Trehalose is linked to HNO52_06785 [msmX] (relation type not given)
alpha,alpha-Trehalose/Maltose is linked to the complex of ugpC + HNO52_15855 [thuG] + HNO52_15850 [thuF] + HNO52_15845 [thuE] (relation type not given)
Cellobiose is linked to HNO52_06785 [msmX] (relation type not given)
alpha-1,5-L-Arabinobiose/alpha-1,5-L-Arabinotriose/alpha-1,5-L-Arabinotetraose is linked to HNO52_06785 [msmX] (relation type not given)
Chitobiose is linked to HNO52_06785 [msmX] (relation type not given)
Phospholipid is linked to the complex of HNO52_09995 [mlaF]/HNO52_13370 [mlaF] + mlaE/HNO52_10000 [mlaE] + HNO52_13355 [mlaC] + mlaD/HNO52_09990 [mlaD] + HNO52_13350 [mlaB] (relation type not given)
Manganese is linked to HNO52_01205 [mntA] (relation type not given)
Manganese is linked to HNO52_01200 [mntB] (relation type not given)
Coelichelin/Fe-enterobactin is linked to HNO52_07925 [fepC] (relation type not given)
Fe(III)hydroxamate is linked to the complex of HNO52_07915 [fhuD] + fhuB + HNO52_07900 [fhuC] (relation type not given)
D-Glucose/D-Mannose is linked to the complex of HNO52_06785 [msmX] + HNO52_06780 [gtsC] + HNO52_06775 [gtsB] + HNO52_06770 [gtsA] (relation type not given)
Fe2+/Manganese is linked to HNO52_01210 [sitA]/HNO52_14365 [sitA] (relation type not given)
AI-2/D-Ribose/D-Xylose is linked to the complex of HNO52_19100 [rbsA] + HNO52_19105 [rbsC]/HNO52_19110 [rbsC] + HNO52_19115 [rbsB] (relation type not given)
sn-Glycerol 3-phosphate is linked to the complex of HNO52_16290 [ugpC] + HNO52_16275 [ugpE] + HNO52_16280 [ugpA] + HNO52_16285 [ugpB] (relation type not given)
Glycerol is linked to the complex of HNO52_13945 [glpS] + HNO52_13930 [glpQ] + HNO52_13935 [glpP] + HNO52_13920 [glpV] + HNO52_13940 [glpT] (relation type not given)

Genes:
HNO52_10190: ABC transporter substrate-binding protein [K15598]
modA (HNO52_15575): (GenBank) molybdate ABC transporter substrate-binding protein [K02020]
modB (HNO52_15580): (GenBank) molybdate ABC transporter permease subunit [K02018]
modC (HNO52_15585): (GenBank) molybdenum ABC transporter ATP-binding protein [K02017; EC 7.3.2.5]
HNO52_03140: ABC transporter substrate-binding protein [K02012]
HNO52_09030: ABC transporter substrate-binding protein [K02012]
HNO52_19285: Fe(3+) ABC transporter substrate-binding protein [K02012]
HNO52_19275: iron ABC transporter permease [K02011]
HNO52_19280: ABC transporter ATP-binding protein [K02010; EC 7.2.2.7]
HNO52_05610: extracellular solute-binding protein [K11069]
HNO52_05625: ABC transporter permease [K11070]
HNO52_05620: ABC transporter permease [K11071]
HNO52_05615: ABC transporter ATP-binding protein [K11072; EC 7.6.2.11]
HNO52_13595: polyamine ABC transporter substrate-binding protein [K11073]
HNO52_13580: ABC transporter permease subunit [K11074]
HNO52_13585: ABC transporter permease subunit [K11075]
potA (HNO52_13590): (GenBank) polyamine ABC transporter ATP-binding protein [K11076; EC 7.6.2.16]
HNO52_05365: glycine/betaine ABC transporter [K02002]
HNO52_11685: glycine betaine ABC transporter substrate-binding protein [K02002]
HNO52_13705: choline ABC transporter substrate-binding protein [K02002]
HNO52_11680: proline/glycine betaine ABC transporter permease [K02001]
HNO52_11675: glycine betaine/L-proline ABC transporter ATP-binding protein [K02000; EC 7.6.2.9]
HNO52_09890: ABC transporter substrate-binding protein [K05845]
HNO52_09895: ABC transporter permease [K05846]
HNO52_09905: ABC transporter permease [K05846]
HNO52_09900: ABC transporter ATP-binding protein [K05847; EC 7.6.2.9]
malE (HNO52_17250): (GenBank) maltose/maltodextrin ABC transporter substrate-binding protein MalE [K10108]
malF (HNO52_17245): (GenBank) maltose ABC transporter permease MalF [K10109]
malG (HNO52_17240): (GenBank) maltose ABC transporter permease MalG [K10110]
ugpC (HNO52_06515): (GenBank) sn-glycerol-3-phosphate ABC transporter ATP-binding protein UgpC [K10111; EC 7.5.2.-]
ugpC (HNO52_15865): (GenBank) sn-glycerol-3-phosphate ABC transporter ATP-binding protein UgpC [K10111; EC 7.5.2.-]
ugpC (HNO52_17235): (GenBank) sn-glycerol-3-phosphate ABC transporter ATP-binding protein UgpC [K10111; EC 7.5.2.-]
HNO52_06785: ABC transporter ATP-binding protein [K10112; EC 7.5.2.-]
HNO52_06500: sugar ABC transporter substrate-binding protein [K10227]
HNO52_06505: sugar ABC transporter permease [K10228]
HNO52_06510: carbohydrate ABC transporter permease [K10229]
HNO52_15845: ABC transporter substrate-binding protein [K10236]
HNO52_15850: sugar ABC transporter permease [K10237]
HNO52_15855: carbohydrate ABC transporter permease [K10238]
HNO52_13355: ABC transporter substrate-binding protein [K07323]
HNO52_09990: MCE family protein [K02067]
mlaD (HNO52_13360): (GenBank) outer membrane lipid asymmetry maintenance protein MlaD [K02067]
HNO52_10000: ABC transporter permease [K02066]
mlaE (HNO52_13365): (GenBank) lipid asymmetry maintenance ABC transporter permease subunit MlaE [K02066]
HNO52_13350: STAS domain-containing protein [K07122]
HNO52_09995: ATP-binding cassette domain-containing protein [K02065]
HNO52_13370: ABC transporter ATP-binding protein [K02065]
HNO52_06770: carbohydrate ABC transporter substrate-binding protein [K17315]
HNO52_06775: sugar ABC transporter permease [K17316]
HNO52_06780: carbohydrate ABC transporter permease [K17317]
HNO52_19115: sugar ABC transporter substrate-binding protein [K10439]
HNO52_19105: ABC transporter permease [K10440]
HNO52_19110: ABC transporter permease [K10440]
HNO52_19100: sugar ABC transporter ATP-binding protein [K10441; EC 7.5.2.7]
HNO52_13920: carbohydrate ABC transporter substrate-binding protein [K17321]
HNO52_13935: sugar ABC transporter permease [K17322]
HNO52_13930: carbohydrate ABC transporter permease [K17323]
HNO52_13945: ABC transporter ATP-binding protein [K17324]
HNO52_13940: ABC transporter ATP-binding protein [K17325]
HNO52_16285: ABC transporter substrate-binding protein [K05813]
HNO52_16280: sugar ABC transporter permease [K05814]
HNO52_16275: carbohydrate ABC transporter permease [K05815]
HNO52_16290: ABC transporter ATP-binding protein [K05816; EC 7.6.2.10]
HNO52_07550: phosphate-binding protein [K02040]
HNO52_20645: phosphate ABC transporter substrate-binding protein [K02040]
pstC (HNO52_07555): (GenBank) phosphate ABC transporter permease subunit PstC [K02037]
HNO52_20640: ABC transporter permease subunit [K02037]
pstA (HNO52_07560): (GenBank) phosphate ABC transporter permease PstA [K02038]
pstA (HNO52_20635): (GenBank) phosphate ABC transporter permease PstA [K02038]
HNO52_07565: phosphate ABC transporter ATP-binding protein [K02036; EC 7.3.2.1]
pstB (HNO52_20630): (GenBank) phosphate ABC transporter ATP-binding protein [K02036; EC 7.3.2.1]
HNO52_15550: putative selenate ABC transporter substrate-binding protein [K02044]
phnD (HNO52_20080): (GenBank) phosphate/phosphite/phosphonate ABC transporter substrate-binding protein [K02044]
HNO52_15560: ABC transporter permease [K02042]
phnE (HNO52_20065): (GenBank) phosphonate ABC transporter, permease protein PhnE [K02042]
phnE (HNO52_20070): (GenBank) phosphonate ABC transporter, permease protein PhnE [K02042]
HNO52_15555: ATP-binding cassette domain-containing protein [K02041; EC 7.3.2.2]
phnC (HNO52_20075): (GenBank) phosphonate ABC transporter ATP-binding protein [K02041; EC 7.3.2.2]
HNO52_20785: transporter substrate-binding domain-containing protein [K10036]
HNO52_20780: amino acid ABC transporter permease [K10037]
HNO52_20775: amino acid ABC transporter ATP-binding protein [K10038; EC 7.4.2.1]
HNO52_01330: ATP-binding cassette domain-containing protein [K10021; EC 7.4.2.1]
HNO52_20110: amino acid ABC transporter substrate-binding protein [K09969]
HNO52_20115: amino acid ABC transporter substrate-binding protein [K09969]
HNO52_20105: amino acid ABC transporter permease [K09970]
HNO52_20100: amino acid ABC transporter permease [K09971]
HNO52_20095: amino acid ABC transporter ATP-binding protein [K09972; EC 7.4.2.1]
HNO52_14025: amino acid ABC transporter substrate-binding protein [K16961]
HNO52_14020: amino acid ABC transporter permease [K16962]
HNO52_14015: amino acid ABC transporter ATP-binding protein [K16963]
HNO52_16370: transporter substrate-binding domain-containing protein [K10022]
HNO52_16375: transporter substrate-binding domain-containing protein [K10022]
HNO52_16365: ABC transporter permease [K10023]
HNO52_16360: ABC transporter permease [K10024]
HNO52_16355: ATP-binding cassette domain-containing protein [K10025; EC 7.4.2.1]
HNO52_01340: ABC transporter permease [K23056]
HNO52_01345: ABC transporter permease [K23057]
HNO52_05355: amino acid ABC transporter ATP-binding protein [K23058; EC 7.4.2.1]
HNO52_01290: ABC transporter substrate-binding protein [K01999]
HNO52_01435: ABC transporter substrate-binding protein [K01999]
HNO52_04815: ABC transporter substrate-binding protein [K01999]
HNO52_15060: ABC transporter substrate-binding protein [K01999]
HNO52_01445: branched-chain amino acid ABC transporter permease [K01997]
HNO52_04820: branched-chain amino acid ABC transporter permease [K01997]
HNO52_15065: branched-chain amino acid ABC transporter permease [K01997]
HNO52_01440: branched-chain amino acid ABC transporter permease [K01998]
HNO52_04825: branched-chain amino acid ABC transporter permease [K01998]
HNO52_15070: branched-chain amino acid ABC transporter permease [K01998]
HNO52_01455: ABC transporter ATP-binding protein [K01995]
HNO52_04805: ABC transporter ATP-binding protein [K01995]
HNO52_15075: ABC transporter ATP-binding protein [K01995]
HNO52_01450: ABC transporter ATP-binding protein [K01996]
HNO52_04810: ABC transporter ATP-binding protein [K01996]
HNO52_15080: ABC transporter ATP-binding protein [K01996]
HNO52_09190: MetQ/NlpA family ABC transporter substrate-binding protein [K02073]
HNO52_09195: ABC transporter permease [K02072]
HNO52_09200: methionine ABC transporter ATP-binding protein [K02071]
HNO52_10125: ABC transporter substrate-binding protein [K13893]
HNO52_10120: microcin C ABC transporter permease YejB [K13894]
HNO52_10115: ABC transporter permease [K13895]
HNO52_10110: ABC transporter ATP-binding protein [K13896]
HNO52_07925: ABC transporter ATP-binding protein [K23188; EC 7.2.2.17, 7.2.2.-]
HNO52_07915: ABC transporter substrate-binding protein [K23227]
fhuB (HNO52_07910): (GenBank) Fe(3+)-hydroxamate ABC transporter permease FhuB [K23228]
HNO52_07900: ATP-binding cassette domain-containing protein [K10829; EC 7.2.2.16]
HNO52_01205: ABC transporter ATP-binding protein [K11603; EC 7.2.2.5]
HNO52_01200: metal ABC transporter permease [K19976]
HNO52_01210: zinc ABC transporter solute-binding protein [K11604]
HNO52_14365: zinc ABC transporter solute-binding protein [K11604]
HNO52_02040: chain-length determining protein [K10107]
HNO52_02030: ABC transporter permease [K09688]
HNO52_02035: ABC transporter ATP-binding protein [K09689; EC 7.6.2.12]
HNO52_05845: ABC transporter permease [K09808]
HNO52_07710: lipoprotein-releasing ABC transporter permease subunit [K09808]
HNO52_05850: ABC transporter ATP-binding protein [K09810; EC 7.6.2.-]
HNO52_07715: ATP-binding cassette domain-containing protein [K09810; EC 7.6.2.-]
ccmD (HNO52_02980): (GenBank) heme exporter protein CcmD [K02196]
HNO52_02975: heme ABC transporter permease [K02195]
ccmB (HNO52_02970): (GenBank) heme exporter protein CcmB [K02194]
ccmA (HNO52_02965): (GenBank) cytochrome c biogenesis heme-transporting ATPase CcmA [K02193; EC 7.6.2.5]
lptF (HNO52_17735): (GenBank) LPS export ABC transporter permease LptF [K07091]
lptG (HNO52_17730): (GenBank) LPS export ABC transporter permease LptG [K11720]
lptB (HNO52_13400): (GenBank) LPS export ABC transporter ATP-binding protein [K06861; EC 7.5.2.5]
HNO52_00635: ABC transporter permease [K19341]
HNO52_00640: ABC transporter ATP-binding protein [K19340]
HNO52_02415: cell division protein FtsX [K09811]
ftsE (HNO52_02410): (GenBank) cell division ATP-binding protein FtsE [K09812]
msbA (HNO52_07740): (GenBank) lipid A export permease/ATP-binding protein MsbA [K11085; EC 7.5.2.6]
HNO52_03415: ABC transporter ATP-binding protein [K18893]
HNO52_11885: type I secretion system permease/ATPase [K12541]
HNO52_06735: type I secretion system permease/ATPase [K12536]
HNO52_15320: type I secretion system permease/ATPase [K12536]
cydC (HNO52_09565): (GenBank) thiol reductant ABC exporter subunit CydC [K16012]
cydC (HNO52_19160): (GenBank) thiol reductant ABC exporter subunit CydC [K16012]
cydD (HNO52_09560): (GenBank) thiol reductant ABC exporter subunit CydD [K16013]
cydD (HNO52_19165): (GenBank) thiol reductant ABC exporter subunit CydD [K16013]
